A KEGG organism pathway
Organism: Streptococcus troglodytae (Prokaryotes > Bacteria > Bacilli > Streptococcus)
Genes are placed on KEGG's reference pathway by orthology. The organism may not use every step.

## Reaction sequence 1
1. 5-Phospho-alpha-D-ribose 1-diphosphate <=> 1-(5-Phospho-D-ribosyl)-ATP. 1-(5-Phospho-D-ribosyl)-ATP + Diphosphate <=> ATP + 5-Phospho-alpha-D-ribose 1-diphosphate (R01071, EC 2.4.2.17). Catalysed by ATP phosphoribosyltransferase: hisG (SRT_07840); ATP phosphoribosyltransferase regulatory subunit: SRT_07830.
2. 1-(5-Phospho-D-ribosyl)-ATP => Phosphoribosyl-AMP. 1-(5-Phospho-D-ribosyl)-ATP + H2O <=> Phosphoribosyl-AMP + Diphosphate (R04035, EC 3.6.1.31). Catalysed by phosphoribosyl-ATP pyrophosphohydrolase: hisE (SRT_07930).
3. Phosphoribosyl-AMP => 5-(5-Phospho-D-ribosylaminoformimino)-1-(5-phosphoribosyl)-imidazole-4-carboxamide. Phosphoribosyl-AMP + H2O <=> 5-(5-Phospho-D-ribosylaminoformimino)-1-(5-phosphoribosyl)-imidazole-4-carboxamide (R04037, EC 3.5.4.19). Catalysed by phosphoribosyl-AMP cyclohydrolase: hisI (SRT_07920).
4. 5-(5-Phospho-D-ribosylaminoformimino)-1-(5-phosphoribosyl)-imidazole-4-carboxamide <=> N-(5'-Phospho-D-1'-ribulosylformimino)-5-amino-1-(5''-phospho-D-ribosyl)-4-imidazolecarboxamide (R04640, EC 5.3.1.16). Catalysed by phosphoribosylformimino-5-aminoimidazole carboxamide ribotide isomerase: hisA (SRT_07900).
5. N-(5'-Phospho-D-1'-ribulosylformimino)-5-amino-1-(5''-phospho-D-ribosyl)-4-imidazolecarboxamide => D-erythro-1-(Imidazol-4-yl)glycerol 3-phosphate. N-(5'-Phospho-D-1'-ribulosylformimino)-5-amino-1-(5''-phospho-D-ribosyl)-4-imidazolecarboxamide + L-Glutamine <=> D-erythro-1-(Imidazol-4-yl)glycerol 3-phosphate + 1-(5'-Phosphoribosyl)-5-amino-4-imidazolecarboxamide + L-Glutamate (R04558, EC 4.3.2.10). Catalysed by imidazole glycerol-phosphate synthase subunit HisF: hisF (SRT_07910); imidazole glycerol-phosphate synthase subunit HisH: hisH (SRT_07890).
6. D-erythro-1-(Imidazol-4-yl)glycerol 3-phosphate => 3-(Imidazol-4-yl)-2-oxopropyl phosphate. D-erythro-1-(Imidazol-4-yl)glycerol 3-phosphate <=> 3-(Imidazol-4-yl)-2-oxopropyl phosphate + H2O (R03457, EC 4.2.1.19). Catalysed by imidazoleglycerol-phosphate dehydratase: hisB (SRT_07870).
7. 3-(Imidazol-4-yl)-2-oxopropyl phosphate <=> L-Histidinol phosphate. L-Histidinol phosphate + 2-Oxoglutarate <=> 3-(Imidazol-4-yl)-2-oxopropyl phosphate + L-Glutamate (R03243, EC 2.6.1.9). Catalysed by histidinol-phosphate aminotransferase: hisC (SRT_07820).
8. L-Histidinol phosphate => L-Histidinol. L-Histidinol phosphate + H2O <=> L-Histidinol + Orthophosphate (R03013, EC 3.1.3.15). Catalysed by histidinol-phosphatase (PHP family): SRT_06350.
9. L-Histidinol => L-Histidinal. L-Histidinol + NAD+ <=> L-Histidinal + NADH + H+ (R03012, EC 1.1.1.23). Catalysed by histidinol dehydrogenase: hisD (SRT_07850).
10. L-Histidinal => L-Histidine. L-Histidinal + H2O + NAD+ <=> L-Histidine + NADH + H+ (R01163, EC 1.1.1.23). Catalysed by histidinol dehydrogenase: hisD.

## Further reactions
  Urocanate => Dihydrourocanate. Dihydrourocanate + Acceptor <=> Urocanate + Reduced acceptor (R10330, EC 1.3.99.33). Catalysed by urocanate reductase: SRT_01730.

The pathway described above: Histidine metabolism - Streptococcus troglodytae
KEGG pathway strg00340
Class: Metabolism > Amino acid metabolism

## Modules complete in this genome
  Histidine biosynthesis, PRPP => histidine (M00026)
